UDP-N-acetyl-alpha-D-glucosamine biosynthesis in Paucilactobacillus vaccinostercus DSM 20634

Class: Nucleotide-sugar biosynthesis. Proteins placed by automatic annotation (unreviewed entries).

Sub-pathway: UDP-N-acetyl-alpha-D-glucosamine from N-acetyl-alpha-D-glucosamine 1-phosphate
Step 1 of 1: UDP-N-acetylglucosamine diphosphorylase (EC 2.7.7.23); glucosamine-1-phosphate N-acetyltransferase (EC 2.3.1.157). Genes: glmU (FC26_GL001215, A0A0R2A6V1)
  N-acetyl-alpha-D-glucosamine 1-phosphate + UTP + H(+) = UDP-N-acetyl-alpha-D-glucosamine + diphosphate [RHEA:13509]
  alpha-D-glucosamine 1-phosphate + acetyl-CoA = N-acetyl-alpha-D-glucosamine 1-phosphate + CoA + H(+) [RHEA:13725]
